# D-Amino acid metabolism - Schaalia odontolytica
KEGG pathway soo00470
Organism: Schaalia odontolytica (Prokaryotes > Bacteria > Actinomycetota > Schaalia)
Genes are placed on KEGG's reference pathway by orthology. The organism may not use every step.
Class: Metabolism > Metabolism of other amino acids

Reactions
L-Alanine <=> D-Alanine (R00401, EC 5.1.1.1). Catalysed by alanine racemase: alr (FBF35_08515).
D-Alanine => D-Alanyl-D-alanine. ATP + 2 D-Alanine <=> ADP + Orthophosphate + D-Alanyl-D-alanine (R01150, EC 6.3.2.4). Catalysed by D-alanine-D-alanine ligase: FBF35_10400, FBF35_03835.
D-Glutamine => D-Glutamate. D-Glutamine + H2O <=> D-Glutamate + Ammonia (R01579, EC 3.5.1.2). Catalysed by phosphoribosylformylglycinamidine synthase subunit PurQ / glutaminase: purQ (FBF35_09385).
D-Glutamate => UDP-N-acetylmuramoyl-L-alanyl-D-glutamate. ATP + UDP-N-acetylmuramoyl-L-alanine + D-Glutamate <=> ADP + Orthophosphate + UDP-N-acetylmuramoyl-L-alanyl-D-glutamate (R02783, EC 6.3.2.9). Catalysed by UDP-N-acetylmuramoylalanine--D-glutamate ligase: murD (FBF35_06550).
L-Glutamate <=> D-Glutamate (R00260, EC 5.1.1.3). Catalysed by glutamate racemase: FBF35_07090.
LL-2,6-Diaminoheptanedioate <=> meso-2,6-Diaminoheptanedioate (R02735, EC 5.1.1.7). Catalysed by diaminopimelate epimerase: dapF (FBF35_06665).
meso-2,6-Diaminoheptanedioate => L-Lysine. meso-2,6-Diaminoheptanedioate <=> L-Lysine + CO2 (R00451, EC 4.1.1.20). Catalysed by diaminopimelate decarboxylase: lysA (FBF35_03375).
